Pentose and glucuronate interconversion in Vreelandella populi

Class: Carbohydrate metabolism. Proteins placed by automatic annotation (unreviewed entries).

Member: mannonate dehydratase (EC 4.2.1.8). Genes: uxuA (ELY37_08100, A0A3S0YM44)
  D-mannonate = 2-dehydro-3-deoxy-D-gluconate + H2O [RHEA:20097]
